Alanine, aspartate and glutamate metabolism - Microbacterium suwonense
KEGG pathway msuw00250
Organism: Microbacterium suwonense (Prokaryotes > Bacteria > Actinomycetota > Microbacterium)
Projected from a reference pathway through KEGG orthologs, so not all of it need apply to this organism.
Class: Metabolism > Amino acid metabolism

[GABA (gamma-Aminobutyrate) shunt (module M00027, partly present)]
Step 1: L-Glutamate => 4-Aminobutanoate. Reaction R00261. No gene is listed for this step.
Step 2: 4-Aminobutanoate <=> Succinate semialdehyde. 4-Aminobutanoate + 2-Oxoglutarate <=> Succinate semialdehyde + L-Glutamate (R01648, EC 2.6.1.19). Catalysed by 4-aminobutyrate aminotransferase / (S)-3-amino-2-methylpropionate transaminase / 5-aminovalerate transaminase: gabT_2 (GCM10025863_32710), gabT_1 (GCM10025863_00050).
Step 3: Succinate semialdehyde => Succinate. Succinate semialdehyde + NAD+ + H2O <=> Succinate + NADH + H+ (R00713, EC 1.2.1.16). Catalysed by succinate-semialdehyde dehydrogenase / glutarate-semialdehyde dehydrogenase: GCM10025863_32720, GCM10025863_32730, GCM10025863_00060, GCM10025863_00070. Alternatively: Succinate semialdehyde + NADP+ + H2O <=> Succinate + NADPH + H+ (R00714, EC 1.2.1.16, 1.2.1.79). Catalysed by succinate-semialdehyde dehydrogenase / glutarate-semialdehyde dehydrogenase: GCM10025863_32720, GCM10025863_32730, GCM10025863_00060, GCM10025863_00070.

[Further reactions]
* L-Glutamate <=> Ammonia + 2-Oxoglutarate. L-Glutamate + NADP+ + H2O <=> 2-Oxoglutarate + Ammonia + NADPH + H+ (R00248, EC 1.4.1.13, 1.4.1.4). Catalysed by glutamate dehydrogenase (NADP+): GCM10025863_15800; glutamate synthase (NADPH) large chain: GCM10025863_09100; glutamate synthase (NADPH) small chain: gltD (GCM10025863_09140).
* L-Glutamine + 2-Oxoglutarate => L-Glutamate. 2 L-Glutamate + NADP+ <=> L-Glutamine + 2-Oxoglutarate + NADPH + H+ (R00114, EC 1.4.1.13). Catalysed by glutamate synthase (NADPH) large chain: GCM10025863_09100; glutamate synthase (NADPH) small chain: gltD.
* L-Glutamate => L-Glutamine. ATP + L-Glutamate + Ammonia <=> ADP + Orthophosphate + L-Glutamine (R00253, EC 6.3.1.2). Catalysed by glutamine synthetase: GCM10025863_07720.
* L-Glutamine => Ammonia + L-Glutamate. L-Glutamine + H2O <=> L-Glutamate + Ammonia (R00256, EC 3.5.1.2, 6.3.5.5). Catalysed by glutaminase: GCM10025863_17260; carbamoyl-phosphate synthase large subunit: carB (GCM10025863_08870); carbamoyl-phosphate synthase small subunit: carA (GCM10025863_08850); phosphoribosylformylglycinamidine synthase subunit PurQ / glutaminase: purQ (GCM10025863_23170).
* L-Glutamine => Carbamoyl phosphate. 2 ATP + L-Glutamine + HCO3- + H2O <=> 2 ADP + Orthophosphate + L-Glutamate + Carbamoyl phosphate (R00575, EC 6.3.5.5). Catalysed by carbamoyl-phosphate synthase large subunit: carB; carbamoyl-phosphate synthase small subunit: carA.
* L-Glutamine => D-Glucosamine 6-phosphate. L-Glutamine + D-Fructose 6-phosphate <=> L-Glutamate + D-Glucosamine 6-phosphate (R00768, EC 2.6.1.16). Catalysed by glutamine---fructose-6-phosphate transaminase (isomerizing): glmS (GCM10025863_17780).
* L-Glutamine => 5-Phosphoribosylamine. 5-Phosphoribosylamine + Diphosphate + L-Glutamate <=> L-Glutamine + 5-Phospho-alpha-D-ribose 1-diphosphate + H2O (R01072, EC 2.4.2.14). Catalysed by amidophosphoribosyltransferase: GCM10025863_22880.
* (S)-1-Pyrroline-5-carboxylate <=> L-Glutamate. (S)-1-Pyrroline-5-carboxylate + NAD+ + 2 H2O <=> L-Glutamate + NADH + H+ (R00707, EC 1.2.1.88). Catalysed by RHH-type transcriptional regulator, proline utilization regulon repressor / proline dehydrogenase / delta 1-pyrroline-5-carboxylate dehydrogenase: GCM10025863_30220, GCM10025863_30340.
* (S)-1-Pyrroline-5-carboxylate <=> L-Glutamate. (S)-1-Pyrroline-5-carboxylate + NADP+ + 2 H2O <=> L-Glutamate + NADPH + H+ (R00708, EC 1.2.1.88). Catalysed by RHH-type transcriptional regulator, proline utilization regulon repressor / proline dehydrogenase / delta 1-pyrroline-5-carboxylate dehydrogenase: GCM10025863_30220, GCM10025863_30340.
* L-Alanine <=> Pyruvate. L-Alanine + 2-Oxoglutarate <=> Pyruvate + L-Glutamate (R00258, EC 2.6.1.2). Catalysed by alanine-synthesizing transaminase: GCM10025863_13460.
* L-Aspartate <=> Oxaloacetate. L-Aspartate + 2-Oxoglutarate <=> Oxaloacetate + L-Glutamate (R00355, EC 2.6.1.1). Catalysed by aspartate aminotransferase: GCM10025863_32630.
* L-Aspartate => Oxaloacetate. L-Aspartate + H2O + Oxygen <=> Oxaloacetate + Ammonia + Hydrogen peroxide (R00357, EC 1.4.3.16). Catalysed by L-aspartate oxidase: GCM10025863_14940.
* L-Aspartate => Fumarate. L-Aspartate <=> Fumarate + Ammonia (R00490, EC 4.3.1.1). Catalysed by aspartate ammonia-lyase: aspA (GCM10025863_12080).
* L-Aspartate => N6-(1,2-Dicarboxyethyl)-AMP. GTP + IMP + L-Aspartate <=> GDP + Orthophosphate + N6-(1,2-Dicarboxyethyl)-AMP (R01135, EC 6.3.4.4). Catalysed by adenylosuccinate synthase: purA (GCM10025863_24610).
* N6-(1,2-Dicarboxyethyl)-AMP => Fumarate. N6-(1,2-Dicarboxyethyl)-AMP <=> Fumarate + AMP (R01083, EC 4.3.2.2). Catalysed by adenylosuccinate lyase: GCM10025863_26790.
* L-Aspartate => N-Carbamoyl-L-aspartate. Carbamoyl phosphate + L-Aspartate <=> Orthophosphate + N-Carbamoyl-L-aspartate (R01397, EC 2.1.3.2). Catalysed by aspartate carbamoyltransferase catalytic subunit: pyrB (GCM10025863_08800).
* L-Aspartate => N-(L-Arginino)succinate. ATP + L-Citrulline + L-Aspartate <=> AMP + Diphosphate + N-(L-Arginino)succinate (R01954, EC 6.3.4.5). Catalysed by argininosuccinate synthase: argG (GCM10025863_24740).
* N-(L-Arginino)succinate => Fumarate. N-(L-Arginino)succinate <=> Fumarate + L-Arginine (R01086, EC 4.3.2.1). Catalysed by argininosuccinate lyase: argH (GCM10025863_04340).
